Spliceosome - Pongo abelii (Sumatran orangutan)
KEGG pathway pon03040
Organism: Pongo abelii (Sumatran orangutan) (Eukaryotes > Animals > Mammals > Primates)
Derived from the reference map by orthology, which does not show that the pathway is active here.
Class: Genetic Information Processing > Transcription

[Genes]
  HSPA8 (100172711): heat shock cognate 71 kDa protein [K03283]
  HSPA1A (100172826): heat shock 70 kDa protein 1 [K03283]
  HSPA6 (100454739): heat shock 70 kDa protein 6 [K03283]
  HSPA1L (100458051): heat shock 70 kDa protein 1-like [K03283]
  HSPA1B (103890872): heat shock 70 kDa protein 1 [K03283]
  SNW1 (100174597): SNW domain-containing protein 1 [K06063]
  PPIE (100173420): peptidyl-prolyl cis-trans isomerase E [K09564; EC 5.2.1.8]
  100938087: uncharacterized protein LOC100938087 [K09564; EC 5.2.1.8]
  PPIH (100455709): peptidyl-prolyl cis-trans isomerase H isoform X1 [K09567; EC 5.2.1.8]
  PRPF19 (100448704): pre-mRNA-processing factor 19 [K10599; EC 2.3.2.27]
  SNRPB (100452933): small nuclear ribonucleoprotein B and B' [K11086]
  SNRPD1 (100462542): small nuclear ribonucleoprotein D1 [K11087]
  SNRPD3 (100446939): small nuclear ribonucleoprotein D3 [K11088]
  SNRPA (100448645): U1 small nuclear ribonucleoprotein A [K11091]
  SNRPA1 (100450783): U2 small nuclear ribonucleoprotein A' [K11092]
  SNRNP70 (100460118): U1 small nuclear ribonucleoprotein 70kDa [K11093]
  SNRPB2 (100445291): U2 small nuclear ribonucleoprotein B'' [K11094]
  SNRPC (100441168): U1 small nuclear ribonucleoprotein C [K11095]
  SNRPD2 (100432976): small nuclear ribonucleoprotein D2 [K11096]
  SNRPE (100436565): small nuclear ribonucleoprotein E [K11097]
  100438703: small nuclear ribonucleoprotein E [K11097]
  112131391: small nuclear ribonucleoprotein E [K11097]
  129047846: small nuclear ribonucleoprotein E [K11097]
  SNRPF (100451758): small nuclear ribonucleoprotein F [K11098]
  SNRPG (100458854): small nuclear ribonucleoprotein G [K11099]
  112128764: small nuclear ribonucleoprotein G [K11099]
  112130155: small nuclear ribonucleoprotein G [K11099]
  112132073: small nuclear ribonucleoprotein G [K11099]
  112132409: small nuclear ribonucleoprotein G [K11099]
  112135120: small nuclear ribonucleoprotein G [K11099]
  112135172: small nuclear ribonucleoprotein G [K11099]
  129060477: small nuclear ribonucleoprotein G [K11099]
  134760741: small nuclear ribonucleoprotein G [K11099]
  SART1 (100449660): U4/U6.U5 tri-snRNP-associated protein 1 [K11984]
  LSM3 (100443823): U6 snRNA-associated Sm-like protein LSm3 [K12622]
  LSM4 (100439809): U6 snRNA-associated Sm-like protein LSm4 [K12623]
  LSM5 (100173625): U6 snRNA-associated Sm-like protein LSm5 [K12624]
  LSM6 (100436232): U6 snRNA-associated Sm-like protein LSm6 [K12625]
  LSM7 (100451306): U6 snRNA-associated Sm-like protein LSm7 [K12626]
  LSM8 (100172134): U6 snRNA-associated Sm-like protein LSm8 [K12627]
  PRPF4 (100174168): U4/U6 small nuclear ribonucleoprotein PRP4 [K12662]
  100456549: LOW QUALITY PROTEIN: peptidyl-prolyl cis-trans isomerase-like 1 [K12733; EC 5.2.1.8]
  PPIL1 (100458535): peptidyl-prolyl cis-trans isomerase-like 1 [K12733; EC 5.2.1.8]
  HNRNPA3 (100172163): heterogeneous nuclear ribonucleoprotein A1/A3 [K12741]
  100432131: heterogeneous nuclear ribonucleoprotein A1/A3 [K12741]
  100436943: heterogeneous nuclear ribonucleoprotein A1/A3 [K12741]
  100441391: heterogeneous nuclear ribonucleoprotein A1/A3 [K12741]
  100450086: heterogeneous nuclear ribonucleoprotein A1/A3 [K12741]
  HNRNPA1 (100452126): heterogeneous nuclear ribonucleoprotein A1/A3 [K12741]
  100455442: heterogeneous nuclear ribonucleoprotein A1/A3 [K12741]
  100462127: heterogeneous nuclear ribonucleoprotein A1/A3 [K12741]
  112135136: heterogeneous nuclear ribonucleoprotein A1/A3 [K12741]
  129059005: heterogeneous nuclear ribonucleoprotein A1/A3 [K12741]
  DDX46 (100435388): probable ATP-dependent RNA helicase DDX46 isoform X1 [K12811; EC 5.6.2.7]
  DDX39B (100174561): spliceosome RNA helicase DDX39B [K12812; EC 5.6.2.7]
  DHX16 (100441544): pre-mRNA-splicing factor ATP-dependent RNA helicase DHX16 [K12813; EC 5.6.2.6]
  DHX38 (100173700): pre-mRNA-splicing factor ATP-dependent RNA helicase PRP16 [K12815; EC 5.6.2.6]
  CDC40 (100462107): pre-mRNA-processing factor 17 [K12816]
  PRPF18 (100171822): pre-mRNA-splicing factor 18 [K12817]
  DHX8 (100173968): ATP-dependent RNA helicase DHX8 [K12818; EC 5.6.2.6]
  SLU7 (100442518): pre-mRNA-processing factor SLU7 [K12819]
  DHX15 (100174435): pre-mRNA-splicing factor ATP-dependent RNA helicase DHX15 [K12820; EC 5.6.2.6]
  PRPF40A (100445524): pre-mRNA-processing factor 40 [K12821]
  PRPF40B (100449548): pre-mRNA-processing factor 40 [K12821]
  RBM25 (100438910): RNA-binding protein 25 [K12822]
  DDX5 (100173977): probable ATP-dependent RNA helicase DDX5 [K12823; EC 5.6.2.7]
  TCERG1 (100445820): transcription elongation regulator 1 [K12824]
  SF3A1 (100448886): splicing factor 3A subunit 1 [K12825]
  SF3A2 (100448389): splicing factor 3A subunit 2 [K12826]
  SF3A3 (100456081): splicing factor 3A subunit 3 [K12827]
  SF3B1 (100454388): splicing factor 3B subunit 1 [K12828]
  SF3B2 (100445486): splicing factor 3B subunit 2 [K12829]
  SF3B3 (100172409): splicing factor 3B subunit 3 [K12830]
  SF3B4 (100447371): splicing factor 3B subunit 4 [K12831]
  SF3B5 (100445321): splicing factor 3B subunit 5 [K12832]
  SF3B6 (100436339): pre-mRNA branch site protein p14 [K12833]
  100436732: PHD finger-like domain-containing protein 5A [K12834]
  PHF5A (100445437): PHD finger-like domain-containing protein 5A [K12834]
  DDX42 (100173349): ATP-dependent RNA helicase DDX42 [K12835; EC 5.6.2.7]
  U2AF1L4 (100442368): splicing factor U2AF 35 kDa subunit [K12836]
  U2AF1 (100459870): splicing factor U2AF 35 kDa subunit [K12836]
  U2AF2 (100460600): splicing factor U2AF 65 kDa subunit [K12837]
  PUF60 (100174042): poly(U)-binding-splicing factor PUF60 [K12838]
  SMNDC1 (100173826): survival of motor neuron-related-splicing factor 30 [K12839]
  RBM17 (100440723): splicing factor 45 [K12840]
  CHERP (100446053): calcium homeostasis endoplasmic reticulum protein [K12841]
  U2SURP (100174588): U2-associated protein SR140 [K12842]
  PRPF3 (100440626): U4/U6 small nuclear ribonucleoprotein PRP3 [K12843]
  PRPF31 (100455616): U4/U6 small nuclear ribonucleoprotein PRP31 [K12844]
  SNU13 (100447181): U4/U6 small nuclear ribonucleoprotein SNU13 [K12845]
  100458653: U4/U6.U5 tri-snRNP-associated protein 3 [K12846]
  SNRNP27 (100461059): U4/U6.U5 tri-snRNP-associated protein 3 [K12846]
  USP39 (100173398): U4/U6.U5 tri-snRNP-associated protein 2 [K12847]
  ZMAT2 (100441419): U4/U6.U5 tri-snRNP component SNU23 [K12848]
  PRPF38A (100171974): pre-mRNA-splicing factor 38A [K12849]
  PRPF38B (100433336): pre-mRNA-splicing factor 38B [K12850]
  EFTUD2 (100173557): 116 kDa U5 small nuclear ribonucleoprotein component [K12852]
  SNRNP200 (100147741): pre-mRNA-splicing helicase BRR2 [K12854; EC 5.6.2.6]
  PRPF6 (100172214): pre-mRNA-processing factor 6 [K12855]
  PRPF8 (100454131): pre-mRNA-processing factor 8 [K12856]
  SNRNP40 (100171563): Prp8 binding protein [K12857]
  DDX23 (100172249): probable ATP-dependent RNA helicase DDX23 [K12858; EC 5.6.2.7]
  TXNL4A (100441522): U5 snRNP protein, DIM1 family [K12859]
  CDC5L (100448060): pre-mRNA-splicing factor CDC5/CEF1 [K12860]
  BCAS2 (100172547): pre-mRNA-splicing factor SPF27 [K12861]
  PLRG1 (100460858): pleiotropic regulator 1 [K12862]
  CWC15 (100174270): protein CWC15 [K12863]
  CTNNBL1 (100439936): beta-catenin-like protein 1 [K12864]
  PQBP1 (100455390): polyglutamine-binding protein 1 [K12865]
  WBP11 (100171794): WW domain-binding protein 11 [K12866]
  XAB2 (100458625): pre-mRNA-splicing factor SYF1 [K12867]
  SYF2 (100442603): pre-mRNA-splicing factor SYF2 [K12868]
  CRNKL1 (100462197): crooked neck [K12869]
  ISY1 (100455603): pre-mRNA-splicing factor ISY1 [K12870]
  CCDC12 (100433500): coiled-coil domain-containing protein 12 [K12871]
  RBM22 (100172542): pre-mRNA-splicing factor RBM22/SLT11 [K12872]
  BUD31 (100459276): bud site selection protein 31 [K12873]
  AQR (100445020): intron-binding protein aquarius [K12874]
  ACIN1 (100441233): apoptotic chromatin condensation inducer in the nucleus [K12875]
  RBM8A (100460445): RNA-binding protein 8A [K12876]
  MAGOH (100443201): protein mago nashi [K12877]
  100452391: protein mago nashi [K12877]
  MAGOHB (100462636): protein mago nashi [K12877]
  THOC1 (100431839): THO complex subunit 1 [K12878]
  THOC2 (100448672): THO complex subunit 2 [K12879]
  THOC3 (100450465): THO complex subunit 3 [K12880]
  ALYREF (100450309): THO complex subunit 4 [K12881]
  NCBP1 (100444025): nuclear cap-binding protein subunit 1 [K12882]
  NCBP2 (100442873): nuclear cap-binding protein subunit 2 [K12883]
  NCBP2L (112131006): nuclear cap-binding protein subunit 2 [K12883]
  HNRNPC (100172712): heterogeneous nuclear ribonucleoprotein C1/C2 [K12884]
  100439159: heterogeneous nuclear ribonucleoprotein C1/C2 [K12884]
  100440158: heterogeneous nuclear ribonucleoprotein C1/C2 [K12884]
  RBMX (100436251): heterogeneous nuclear ribonucleoprotein G [K12885]
  103892123: heterogeneous nuclear ribonucleoprotein G [K12885]
  RBMXL1 (112129117): heterogeneous nuclear ribonucleoprotein G [K12885]
  HNRNPK (100173769): heterogeneous nuclear ribonucleoprotein K [K12886]
  100453534: heterogeneous nuclear ribonucleoprotein K [K12886]
  HNRNPM (100439806): heterogeneous nuclear ribonucleoprotein M [K12887]
  HNRNPU (100441855): heterogeneous nuclear ribonucleoprotein U [K12888]
  SRSF1 (100173318): serine/arginine-rich splicing factor 1 [K12890]
  SRSF2 (100439801): serine/arginine-rich splicing factor 2 [K12891]
  SRSF8 (100443911): splicing factor, arginine/serine-rich 2B [K12891]
  100448817: serine/arginine-rich splicing factor 8-like isoform X1 [K12891]
  SRSF3 (100453074): serine/arginine-rich splicing factor 3 [K12892]
  SRSF4 (100454854): serine/arginine-rich splicing factor 4 isoform X1 [K12893]
  SRSF6 (100455023): serine/arginine-rich splicing factor 6 [K12893]
  SRSF5 (100458472): serine/arginine-rich splicing factor 5 [K12893]
  SRSF7 (100460575): serine/arginine-rich splicing factor 7 [K12896]
  TRA2B (100172321): transformer-2 protein homolog beta [K12897]
  TRA2A (100446956): transformer-2 protein homolog alpha isoform X1 [K12897]
  SRSF10 (100172260): serine/arginine-rich splicing factor 10 [K12900]
  EIF4A3 (100459107): eukaryotic initiation factor 4A-III [K13025; EC 5.6.2.7]
  SF1 (100443175): splicing factor 1 [K13095]
  FUS (100438926): RNA-binding protein FUS [K13098]
  GPKOW (100461351): G patch domain and KOW motifs-containing protein [K13101]
  BUD13 (100457250): pre-mRNA-splicing factor CWC26 [K13106]
  RBMX2 (100433148): RNA-binding motif protein, X-linked 2 [K13107]
  SNIP1 (100461191): smad nuclear-interacting protein 1 [K13108]
  THOC5 (100173840): THO complex subunit 5 [K13174]
  THOC6 (100432073): THO complex subunit 6 [K13175]
  THOC7 (100448634): THO complex subunit 7 [K13176]
  112128670: U1 spliceosomal RNA [K14276]
  112128908: U1 spliceosomal RNA [K14276]
  112129799: U1 spliceosomal RNA [K14276]
  112129821: U1 spliceosomal RNA [K14276]
  112130016: U1 spliceosomal RNA [K14276]
  112130423: U1 spliceosomal RNA [K14276]
  112130806: U1 spliceosomal RNA [K14276]
  112130807: U1 spliceosomal RNA [K14276]
  112130810: U1 spliceosomal RNA [K14276]
  112130814: U1 spliceosomal RNA [K14276]
  112130816: U1 spliceosomal RNA [K14276]
  112130819: U1 spliceosomal RNA [K14276]
  112131207: U1 spliceosomal RNA [K14276]
  112131665: U1 spliceosomal RNA [K14276]
  112131670: U1 spliceosomal RNA [K14276]
  112131677: U1 spliceosomal RNA [K14276]
  112131683: U1 spliceosomal RNA [K14276]
  112131689: U1 spliceosomal RNA [K14276]
  112131691: U1 spliceosomal RNA [K14276]
  112131799: U1 spliceosomal RNA [K14276]
  112131955: U1 spliceosomal RNA [K14276]
  112132957: U1 spliceosomal RNA [K14276]
  112133279: U1 spliceosomal RNA [K14276]
  112133664: U1 spliceosomal RNA [K14276]
  112133665: U1 spliceosomal RNA [K14276]
  112134100: U1 spliceosomal RNA [K14276]
  112134101: U1 spliceosomal RNA [K14276]
  112134102: U1 spliceosomal RNA [K14276]
  112134103: U1 spliceosomal RNA [K14276]
  112134532: U1 spliceosomal RNA [K14276]
  112134836: U1 spliceosomal RNA [K14276]
  112134837: U1 spliceosomal RNA [K14276]
  112136021: U1 spliceosomal RNA [K14276]
  112128671: U2 spliceosomal RNA [K14277]
  112128952: U2 spliceosomal RNA [K14277]
  112128958: U2 spliceosomal RNA [K14277]
  112128959: U2 spliceosomal RNA [K14277]
  112129199: U2 spliceosomal RNA [K14277]
  112129232: U2 spliceosomal RNA [K14277]
  112129502: U2 spliceosomal RNA [K14277]
  112129838: U2 spliceosomal RNA [K14277]
  112129839: U2 spliceosomal RNA [K14277]
  112129840: U2 spliceosomal RNA [K14277]
  112129843: U2 spliceosomal RNA [K14277]
  112129844: U2 spliceosomal RNA [K14277]
  112130429: U2 spliceosomal RNA [K14277]
  112130430: U2 spliceosomal RNA [K14277]
  112130541: U2 spliceosomal RNA [K14277]
  112130838: U2 spliceosomal RNA [K14277]
  112130845: U2 spliceosomal RNA [K14277]
  112131215: U2 spliceosomal RNA [K14277]
  112131216: U2 spliceosomal RNA [K14277]
  112131274: U2 spliceosomal RNA [K14277]
  112132223: U2 spliceosomal RNA [K14277]
  112132526: U2 spliceosomal RNA [K14277]
  112132960: U2 spliceosomal RNA [K14277]
  112132961: U2 spliceosomal RNA [K14277]
  112133319: U2 spliceosomal RNA [K14277]
  112133321: U2 spliceosomal RNA [K14277]
  112133322: U2 spliceosomal RNA [K14277]
  112133669: U2 spliceosomal RNA [K14277]
  112133670: U2 spliceosomal RNA [K14277]
  112133673: U2 spliceosomal RNA [K14277]
  112134107: U2 spliceosomal RNA [K14277]
  112134108: U2 spliceosomal RNA [K14277]
  112134109: U2 spliceosomal RNA [K14277]
  112134538: U2 spliceosomal RNA [K14277]
  112134841: U2 spliceosomal RNA [K14277]
  112134842: U2 spliceosomal RNA [K14277]
  112135035: U2 spliceosomal RNA [K14277]
  112135045: U2 spliceosomal RNA [K14277]
  112135057: U2 spliceosomal RNA [K14277]
  112135068: U2 spliceosomal RNA [K14277]
  112135363: U2 spliceosomal RNA [K14277]
  112135364: U2 spliceosomal RNA [K14277]
  112135366: U2 spliceosomal RNA [K14277]
  112135369: U2 spliceosomal RNA [K14277]
  112135682: U2 spliceosomal RNA [K14277]
  112135683: U2 spliceosomal RNA [K14277]
  112136025: U2 spliceosomal RNA [K14277]
  112136026: U2 spliceosomal RNA [K14277]
  129053543: U2 spliceosomal RNA [K14277]
  129054973: U2 spliceosomal RNA [K14277]
  129054974: U2 spliceosomal RNA [K14277]
  129054975: U2 spliceosomal RNA [K14277]
  129054976: U2 spliceosomal RNA [K14277]
  129054977: U2 spliceosomal RNA [K14277]
  129054978: U2 spliceosomal RNA [K14277]
  129054979: U2 spliceosomal RNA [K14277]
  129054980: U2 spliceosomal RNA [K14277]
  129054983: U2 spliceosomal RNA [K14277]
  129054995: U2 spliceosomal RNA [K14277]
  129054996: U2 spliceosomal RNA [K14277]
  129054997: U2 spliceosomal RNA [K14277]
  129054998: U2 spliceosomal RNA [K14277]
  129054999: U2 spliceosomal RNA [K14277]
  129055000: U2 spliceosomal RNA [K14277]
  129055001: U2 spliceosomal RNA [K14277]
  129055002: U2 spliceosomal RNA [K14277]
  129055003: U2 spliceosomal RNA [K14277]
  129055004: U2 spliceosomal RNA [K14277]
  129055005: U2 spliceosomal RNA [K14277]
  129055006: U2 spliceosomal RNA [K14277]
  112128686: U4 spliceosomal RNA [K14278]
  112128972: U4 spliceosomal RNA [K14278]
  112129855: U4 spliceosomal RNA [K14278]
  112130026: U4 spliceosomal RNA [K14278]
  112130544: U4 spliceosomal RNA [K14278]
  112130874: U4 spliceosomal RNA [K14278]
  112131070: U4 spliceosomal RNA [K14278]
  112132231: U4 spliceosomal RNA [K14278]
  112132232: U4 spliceosomal RNA [K14278]
  112132233: U4 spliceosomal RNA [K14278]
  112132235: U4 spliceosomal RNA [K14278]
  112132979: U4 spliceosomal RNA [K14278]
  112133682: U4 spliceosomal RNA [K14278]
  112133683: U4 spliceosomal RNA [K14278]
  112133943: U4 spliceosomal RNA [K14278]
  112134546: U4 spliceosomal RNA [K14278]
  112134547: U4 spliceosomal RNA [K14278]
  112135083: U4 spliceosomal RNA [K14278]
  112135691: U4 spliceosomal RNA [K14278]
  112136033: U4 spliceosomal RNA [K14278]
  112136034: U4 spliceosomal RNA [K14278]
  112136035: U4 spliceosomal RNA [K14278]
  112136036: U4 spliceosomal RNA [K14278]
  112128687: U5 spliceosomal RNA [K14279]
  112128973: U5 spliceosomal RNA [K14279]
  112129308: U5 spliceosomal RNA [K14279]
  112129309: U5 spliceosomal RNA [K14279]
  112129310: U5 spliceosomal RNA [K14279]
  112130029: U5 spliceosomal RNA [K14279]
  112130030: U5 spliceosomal RNA [K14279]
  112130890: U5 spliceosomal RNA [K14279]
  112130891: U5 spliceosomal RNA [K14279]
  112130892: U5 spliceosomal RNA [K14279]
  112130894: U5 spliceosomal RNA [K14279]
  112130896: U5 spliceosomal RNA [K14279]
  112130897: U5 spliceosomal RNA [K14279]
  112130898: U5 spliceosomal RNA [K14279]
  112130899: U5 spliceosomal RNA [K14279]
  112130902: U5 spliceosomal RNA [K14279]
  112131074: U5 spliceosomal RNA [K14279]
  112132236: U5 spliceosomal RNA [K14279]
  112132784: U5 spliceosomal RNA [K14279]
  112132785: U5 spliceosomal RNA [K14279]
  112133340: U5 spliceosomal RNA [K14279]
  112133686: U5 spliceosomal RNA [K14279]
  112134859: U5 spliceosomal RNA [K14279]
  112134860: U5 spliceosomal RNA [K14279]
  112135700: U5 spliceosomal RNA [K14279]
  112136041: U5 spliceosomal RNA [K14279]
  112136042: U5 spliceosomal RNA [K14279]
  112136043: U5 spliceosomal RNA [K14279]
  134759823: U5 spliceosomal RNA [K14279]
  112128688: U6 spliceosomal RNA [K14280]
  112128977: U6 spliceosomal RNA [K14280]
  112128978: U6 spliceosomal RNA [K14280]
  112129133: U6 spliceosomal RNA [K14280]
  112129311: U6 spliceosomal RNA [K14280]
  112129314: U6 spliceosomal RNA [K14280]
  112129316: U6 spliceosomal RNA [K14280]
  112129319: U6 spliceosomal RNA [K14280]
  112129507: U6 spliceosomal RNA [K14280]
  112129737: U6 spliceosomal RNA [K14280]
  112129745: U6 spliceosomal RNA [K14280]
  112129747: U6 spliceosomal RNA [K14280]
  112129859: U6 spliceosomal RNA [K14280]
  112129862: U6 spliceosomal RNA [K14280]
  112130037: U6 spliceosomal RNA [K14280]
  112130038: U6 spliceosomal RNA [K14280]
  112130046: U6 spliceosomal RNA [K14280]
  112130051: U6 spliceosomal RNA [K14280]
  112130261: U6 spliceosomal RNA [K14280]
  112130446: U6 spliceosomal RNA [K14280]
  112130557: U6 spliceosomal RNA [K14280]
  112130904: U6 spliceosomal RNA [K14280]
  112130910: U6 spliceosomal RNA [K14280]
  112130919: U6 spliceosomal RNA [K14280]
  112130922: U6 spliceosomal RNA [K14280]
  112130946: U6 spliceosomal RNA [K14280]
  112131022: U6 spliceosomal RNA [K14280]
  112131042: U6 spliceosomal RNA [K14280]
  112131079: U6 spliceosomal RNA [K14280]
  112131082: U6 spliceosomal RNA [K14280]
  112131092: U6 spliceosomal RNA [K14280]
  112131093: U6 spliceosomal RNA [K14280]
  112131347: U6 spliceosomal RNA [K14280]
  112131408: U6 spliceosomal RNA [K14280]
  112131766: U6 spliceosomal RNA [K14280]
  112131938: U6 spliceosomal RNA [K14280]
  112132237: U6 spliceosomal RNA [K14280]
  112132239: U6 spliceosomal RNA [K14280]
  112132245: U6 spliceosomal RNA [K14280]
  112132543: U6 spliceosomal RNA [K14280]
  112132544: U6 spliceosomal RNA [K14280]
  112132545: U6 spliceosomal RNA [K14280]
  112132797: U6 spliceosomal RNA [K14280]
  112132805: U6 spliceosomal RNA [K14280]
  112132819: U6 spliceosomal RNA [K14280]
  112133188: U6 spliceosomal RNA [K14280]
  112133195: U6 spliceosomal RNA [K14280]
  112133229: U6 spliceosomal RNA [K14280]
  112133241: U6 spliceosomal RNA [K14280]
  112133343: U6 spliceosomal RNA [K14280]
  112133344: U6 spliceosomal RNA [K14280]
  112133345: U6 spliceosomal RNA [K14280]
  112133527: U6 spliceosomal RNA [K14280]
  112133532: U6 spliceosomal RNA [K14280]
  112133533: U6 spliceosomal RNA [K14280]
  112133947: U6 spliceosomal RNA [K14280]
  112133975: U6 spliceosomal RNA [K14280]
  112134448: U6 spliceosomal RNA [K14280]
  112134548: U6 spliceosomal RNA [K14280]
  112134555: U6 spliceosomal RNA [K14280]
  112134729: U6 spliceosomal RNA [K14280]
  112134734: U6 spliceosomal RNA [K14280]
  112134767: U6 spliceosomal RNA [K14280]
  112135383: U6 spliceosomal RNA [K14280]
  112135564: U6 spliceosomal RNA [K14280]
  112135703: U6 spliceosomal RNA [K14280]
  112135886: U6 spliceosomal RNA [K14280]
  112136046: U6 spliceosomal RNA [K14280]
  CASC3 (100438567): protein CASC3 [K14323]
  100444139: serine/arginine-rich splicing factor 9 [K21123]
  100452633: serine/arginine-rich splicing factor 9-like [K21123]
  SRSF9 (100454840): serine/arginine-rich splicing factor 9 [K21123]
  129054403: serine/arginine-rich splicing factor 9 [K21123]
  CWC25 (100458019): pre-mRNA-splicing factor CWC25 [K28450]
  YJU2 (100443229): splicing factor YJU2 [K28527]
